L-lysine biosynthesis via DAP pathway in Nocardia mangyaensis

Class: Amino-acid biosynthesis. Proteins placed by automatic annotation (unreviewed entries).

Sub-pathway: (S)-tetrahydrodipicolinate from L-aspartate
Step 1 of 4: aspartate kinase (EC 2.7.2.4). Genes: BOX37_01420 (A0A1J0VLG3), BOX37_10385 (A0A1J0VQR3)
  L-aspartate + ATP = 4-phospho-L-aspartate + ADP [RHEA:23776]
Step 2 of 4: aspartate-semialdehyde dehydrogenase (EC 1.2.1.11). Genes: asd (BOX37_01425, A0A1J0VLD9)
  L-aspartate 4-semialdehyde + phosphate + NADP(+) = 4-phospho-L-aspartate + NADPH + H(+) [RHEA:24284]
Step 3 of 4: 4-hydroxy-tetrahydrodipicolinate synthase (EC 4.3.3.7). Genes: dapA (BOX37_14940, A0A1J0VSL3), dapA (BOX37_20945, A0A1J0VVD3)
  L-aspartate 4-semialdehyde + pyruvate = (2S,4S)-4-hydroxy-2,3,4,5-tetrahydrodipicolinate + H2O + H(+) [RHEA:34171]
Step 4 of 4: 4-hydroxy-tetrahydrodipicolinate reductase (EC 1.17.1.8). Genes: dapB (BOX37_20985, A0A1J0VVB5)
  (S)-2,3,4,5-tetrahydrodipicolinate + NADP(+) + H2O = (2S,4S)-4-hydroxy-2,3,4,5-tetrahydrodipicolinate + NADPH + H(+) [RHEA:35331]
  (S)-2,3,4,5-tetrahydrodipicolinate + NAD(+) + H2O = (2S,4S)-4-hydroxy-2,3,4,5-tetrahydrodipicolinate + NADH + H(+) [RHEA:35323]

Sub-pathway: LL-2,6-diaminopimelate from (S)-tetrahydrodipicolinate (succinylase route)
Step 1 of 3: 2,3,4,5-tetrahydropyridine-2,6-dicarboxylate N-succinyltransferase (EC 2.3.1.117). Genes: dapD (BOX37_25475, A0A1J0W341)
  (S)-2,3,4,5-tetrahydrodipicolinate + succinyl-CoA + H2O = (S)-2-succinylamino-6-oxoheptanedioate + CoA [RHEA:17325]

Sub-pathway: DL-2,6-diaminopimelate from LL-2,6-diaminopimelate
Step 1 of 1: diaminopimelate epimerase (EC 5.1.1.7). Genes: dapF (BOX37_20760, A0A1J0W2S6)
  (2S,6S)-2,6-diaminopimelate = meso-2,6-diaminopimelate [RHEA:15393]

Sub-pathway: L-lysine from DL-2,6-diaminopimelate
Step 1 of 1: diaminopimelate decarboxylase (EC 4.1.1.20). Genes: lysA (BOX37_05265, A0A1J0VN56)
  meso-2,6-diaminopimelate + H(+) = L-lysine + CO2 [RHEA:15101]
